One subsystem of EMBL GEMs Arenimonas composti TR7 09 DSM 18010, a genome-scale metabolic model of Arenimonas composti TR7 09 DSM 18010: 12 reactions and 9 genes.
The model file names no subsystems; reactions are grouped by the subsystem or pathway that their identifiers have in BiGG, VMH, KEGG or MetaCyc, so a group may be only a fragment of its pathway.

1. Glucose 6-phosphate dehydrogenase, EC 1.1.1.49
   D-Glucose 6-phosphate + Nicotinamide adenine dinucleotide phosphate ⇌ 6-phospho-D-glucono-1,5-lactone + H+ + Nicotinamide adenine dinucleotide phosphate - reduced  (cytosol)
   Genes: WP_026815806.1

2. 6-phosphogluconolactonase, EC 3.1.1.31
   6-phospho-D-glucono-1,5-lactone + H2O → 6-Phospho-D-gluconate + H+  (cytosol)
   Genes: WP_026815804.1

3. 6-phosphogluconate dehydratase, EC 4.2.1.12
   6-Phospho-D-gluconate → 2-Dehydro-3-deoxy-D-gluconate 6-phosphate + H2O  (cytosol)
   Genes: WP_081683217.1

4. 2-dehydro-3-deoxy-phosphogluconate aldolase, EC 4.1.2.55
   2-Dehydro-3-deoxy-D-gluconate 6-phosphate → Glyceraldehyde 3-phosphate + Pyruvate  (cytosol)
   Genes: WP_026817123.1

5. Transketolase, EC 2.2.1.1
   Alpha-D-Ribose 5-phosphate + D-Xylulose 5-phosphate ⇌ Glyceraldehyde 3-phosphate + Sedoheptulose 7-phosphate  (cytosol)
   Genes: WP_026816930.1

6. Transketolase, EC 2.2.1.1
   D-Erythrose 4-phosphate + D-Xylulose 5-phosphate ⇌ D-Fructose 6-phosphate + Glyceraldehyde 3-phosphate  (cytosol)
   Genes: WP_026816930.1

7. Phosphofructokinase (s7p), EC 2.7.1.11
   ATP + Sedoheptulose 7-phosphate → ADP + H+ + Sedoheptulose 1,7-bisphosphate  (cytosol)
   Genes: WP_026817349.1

8. Sedoheptulose 1,7-bisphosphate D-glyceraldehyde-3-phosphate-lyase, EC 4.1.2.13
   Sedoheptulose 1,7-bisphosphate ⇌ Dihydroxyacetone phosphate + D-Erythrose 4-phosphate  (cytosol)

9. Glucose 6 phosphate isomerase, EC 5.3.1.9
   D-Glucose 6-phosphate ⇌ Beta D glucose 6 phosphate  (cytosol)
   Genes: WP_026816245.1

10. Beta-D-Glucose-6-phosphate NADP+ 1-oxoreductase, EC 1.1.1.49
   Nicotinamide adenine dinucleotide phosphate + Beta D glucose 6 phosphate → 6-phospho-D-glucono-1,5-lactone + H+ + Nicotinamide adenine dinucleotide phosphate - reduced  (cytosol)
   Genes: WP_026815806.1

11. Ribose-5-phosphate isomerase, EC 5.3.1.6
   Alpha-D-Ribose 5-phosphate ⇌ D-Ribulose 5-phosphate  (cytosol)
   Genes: WP_026816461.1

12. Ribulose 5-phosphate 3-epimerase, EC 5.1.3.1
   D-Ribulose 5-phosphate ⇌ D-Xylulose 5-phosphate  (cytosol)
   Genes: WP_026816440.1

Genes: WP_026817123.1, WP_081683217.1, WP_026815806.1, WP_026816245.1, WP_026817349.1, WP_026815804.1, WP_026816440.1, WP_026816461.1, WP_026816930.1

Subsystem: Pentose phosphate pathway